Organism: Triticum aestivum
Source: MapMan bin assignment (PLAZA 5.0)

Genes assigned to this bin (12):
- LOC123043074 (tRNA-dihydrouridine(47) synthase [NAD(P)(+)]-like)
- LOC123045176 (tRNA-dihydrouridine(20/20a) synthase)
- LOC123046033 (tRNA-dihydrouridine(20) synthase [NAD(P)+]-like)
- LOC123050965 (tRNA-dihydrouridine(47) synthase [NAD(P)(+)]-like)
- LOC123053011 (tRNA-dihydrouridine(20/20a) synthase)
- LOC123053909 (tRNA-dihydrouridine(20) synthase [NAD(P)+]-like)
- LOC123148256 (tRNA-dihydrouridine(16/17) synthase [NAD(P)(+)]-like)
- LOC123156509 (tRNA-dihydrouridine(16/17) synthase [NAD(P)(+)]-like)
- LOC123166974 (tRNA-dihydrouridine(16/17) synthase [NAD(P)(+)]-like)
- LOC123186928 (tRNA-dihydrouridine(47) synthase [NAD(P)(+)]-like)
- LOC123188925 (tRNA-dihydrouridine(20/20a) synthase)
- LOC123189803 (tRNA-dihydrouridine(20) synthase [NAD(P)+]-like)

MapMan bin: RNA processing > RNA modification > dihydrouridylation > tRNA dihydrouridine synthase
Identifier: 16.5.4.1
Parent bin: RNA processing > RNA modification > dihydrouridylation
